IMP biosynthesis via de novo pathway in Klebsiella pneumoniae subsp. pneumoniae HS11286

Class: Purine metabolism. Proteins placed by automatic annotation (unreviewed entries).

Sub-pathway: IMP from 5-formamido-1-(5-phospho-D-ribosyl)imidazole-4-carboxamide
Step 1 of 1: IMP cyclohydrolase (EC 3.5.4.10); phosphoribosylaminoimidazolecarboxamide formyltransferase (EC 2.1.2.3). Genes: purH (KPHS_02260, A0A0H3GQ24)
  IMP + H2O = 5-formamido-1-(5-phospho-D-ribosyl)imidazole-4-carboxamide [RHEA:18445]
  (6R)-10-formyltetrahydrofolate + 5-amino-1-(5-phospho-beta-D-ribosyl)imidazole-4-carboxamide = 5-formamido-1-(5-phospho-D-ribosyl)imidazole-4-carboxamide + (6S)-5,6,7,8-tetrahydrofolate [RHEA:22192]

Sub-pathway: N(1)-(5-phospho-D-ribosyl)glycinamide from 5-phospho-alpha-D-ribose 1-diphosphate
Step 1 of 2: amidophosphoribosyltransferase (EC 2.4.2.14). Genes: purF (KPHS_37710, A0A0H3H133)
  5-phospho-beta-D-ribosylamine + L-glutamate + diphosphate = 5-phospho-alpha-D-ribose 1-diphosphate + L-glutamine + H2O [RHEA:14905]
Step 2 of 2: phosphoribosylamine--glycine ligase (EC 6.3.4.13). Genes: purD (KPHS_02250, A0A0H3GHC3)
  5-phospho-beta-D-ribosylamine + glycine + ATP = N(1)-(5-phospho-beta-D-ribosyl)glycinamide + ADP + phosphate + H(+) [RHEA:17453]

Sub-pathway: N(2)-formyl-N(1)-(5-phospho-D-ribosyl)glycinamide from N(1)-(5-phospho-D-ribosyl)glycinamide (10-formyl THF route)
Step 1 of 1: phosphoribosylglycinamide formyltransferase 1 (EC 2.1.2.2). Genes: purN (KPHS_38980, A0A0H3GWL7)
  N(1)-(5-phospho-beta-D-ribosyl)glycinamide + (6R)-10-formyltetrahydrofolate = N(2)-formyl-N(1)-(5-phospho-beta-D-ribosyl)glycinamide + (6S)-5,6,7,8-tetrahydrofolate + H(+) [RHEA:15053]

Sub-pathway: N(2)-formyl-N(1)-(5-phospho-D-ribosyl)glycinamide from N(1)-(5-phospho-D-ribosyl)glycinamide (formate route)
Step 1 of 1: phosphoribosylglycinamide formyltransferase 2 (EC 6.3.1.21). Genes: purT (KPHS_33820, A0A0H3GQ50)
  N(1)-(5-phospho-beta-D-ribosyl)glycinamide + formate + ATP = N(2)-formyl-N(1)-(5-phospho-beta-D-ribosyl)glycinamide + ADP + phosphate + H(+) [RHEA:24829]

Sub-pathway: 5-amino-1-(5-phospho-D-ribosyl)imidazole from N(2)-formyl-N(1)-(5-phospho-D-ribosyl)glycinamide
Step 1 of 2: phosphoribosylformylglycinamidine synthase (EC 6.3.5.3). Genes: purL (KPHS_39530, A0A0H3GWU2)
  N(2)-formyl-N(1)-(5-phospho-beta-D-ribosyl)glycinamide + L-glutamine + ATP + H2O = 2-formamido-N(1)-(5-O-phospho-beta-D-ribosyl)acetamidine + L-glutamate + ADP + phosphate + H(+) [RHEA:17129]
Step 2 of 2: phosphoribosylformylglycinamidine cyclo-ligase (EC 6.3.3.1). Genes: purM (KPHS_38970, A0A0H3GRL0)
  2-formamido-N(1)-(5-O-phospho-beta-D-ribosyl)acetamidine + ATP = 5-amino-1-(5-phospho-beta-D-ribosyl)imidazole + ADP + phosphate + H(+) [RHEA:23032]

Sub-pathway: 5-amino-1-(5-phospho-D-ribosyl)imidazole-4-carboxylate from 5-amino-1-(5-phospho-D-ribosyl)imidazole (N5-CAIR route)
Step 1 of 2: 5-(carboxyamino)imidazole ribonucleotide synthase (EC 6.3.4.18). Genes: purK (KPHS_12260, A0A0H3GT03)
  5-amino-1-(5-phospho-beta-D-ribosyl)imidazole + hydrogencarbonate + ATP = 5-carboxyamino-1-(5-phospho-D-ribosyl)imidazole + ADP + phosphate + 2 H(+) [RHEA:19317]
Step 2 of 2: 5-(carboxyamino)imidazole ribonucleotide mutase (EC 5.4.99.18). Genes: purE (KPHS_12270, A0A0H3GJC7)
  5-carboxyamino-1-(5-phospho-D-ribosyl)imidazole + H(+) = 5-amino-1-(5-phospho-D-ribosyl)imidazole-4-carboxylate [RHEA:13193]

Sub-pathway: 5-amino-1-(5-phospho-D-ribosyl)imidazole-4-carboxamide from 5-amino-1-(5-phospho-D-ribosyl)imidazole-4-carboxylate
Step 1 of 2: phosphoribosylaminoimidazolesuccinocarboxamide synthase (EC 6.3.2.6). Genes: purC (KPHS_38820, A0A0H3GRJ1)
  5-amino-1-(5-phospho-D-ribosyl)imidazole-4-carboxylate + L-aspartate + ATP = (2S)-2-[5-amino-1-(5-phospho-beta-D-ribosyl)imidazole-4-carboxamido]succinate + ADP + phosphate + 2 H(+) [RHEA:22628]
Step 2 of 2: adenylosuccinate lyase (EC 4.3.2.2). Genes: KPHS_20160 (A0A0H3GVM8)
  (2S)-2-[5-amino-1-(5-phospho-beta-D-ribosyl)imidazole-4-carboxamido]succinate = 5-amino-1-(5-phospho-beta-D-ribosyl)imidazole-4-carboxamide + fumarate [RHEA:23920]
  N(6)-(1,2-dicarboxyethyl)-AMP = fumarate + AMP [RHEA:16853]

Sub-pathway: formate from 10-formyl-5,6,7,8-tetrahydrofolate
Step 1 of 1: formyltetrahydrofolate deformylase (EC 3.5.1.10). Genes: purU (KPHS_32030, A0A0H3GUZ9)
  (6R)-10-formyltetrahydrofolate + H2O = (6S)-5,6,7,8-tetrahydrofolate + formate + H(+) [RHEA:19833]
